L-proline biosynthesis in Roseateles toxinivorans

Class: Amino-acid biosynthesis. Proteins placed by automatic annotation (unreviewed entries).

Sub-pathway: L-glutamate 5-semialdehyde from L-glutamate
Step 1 of 2: glutamate 5-kinase (EC 2.7.2.11). Genes: proB (DES47_105542, A0A4R6QMP9)
  L-glutamate + ATP = L-glutamyl 5-phosphate + ADP [RHEA:14877]
Step 2 of 2: glutamate-5-semialdehyde dehydrogenase (EC 1.2.1.41). Genes: proA (DES47_102581, A0A4R6QRJ3)
  L-glutamate 5-semialdehyde + phosphate + NADP(+) = L-glutamyl 5-phosphate + NADPH + H(+) [RHEA:19541]

Sub-pathway: L-proline from L-glutamate 5-semialdehyde
Step 1 of 1: pyrroline-5-carboxylate reductase (EC 1.5.1.2). Genes: proC (DES47_102185, A0A4R6QNN1)
  L-proline + NAD(+) = (S)-1-pyrroline-5-carboxylate + NADH + 2 H(+) [RHEA:14105]
  L-proline + NADP(+) = (S)-1-pyrroline-5-carboxylate + NADPH + 2 H(+) [RHEA:14109]
